Protein translocation > nucleus > nucleocytoplasmic transport > cargo receptor activities > transport karyopherin (XPO4)
Oryza sativa ssp. indica, MapMan bin assignment (PLAZA 5.0)

Identifier: 23.5.1.2.12
Parent bin: Protein translocation > nucleus > nucleocytoplasmic transport > cargo receptor activities

Genes assigned to this bin (1):
- OsR498G1018901300.01
